Organism: Planococcus lenghuensis. Proteins placed by automatic annotation (unreviewed entries).

Member: ribonucleoside-diphosphate reductase (EC 1.17.4.1). Genes: B0X71_16550 (A0A1Q2L2A9), B0X71_16555 (A0A1Q2L2E9)
  a 2'-deoxyribonucleoside 5'-diphosphate + [thioredoxin]-disulfide + H2O = a ribonucleoside 5'-diphosphate + [thioredoxin]-dithiol [RHEA:23252]

Pathway: DNA replication (genetic information processing) in Planococcus lenghuensis.
